A KEGG organism pathway
Organism: Drosophila erecta (Eukaryotes > Animals > Insects > Diptera)
Projected from a reference pathway through KEGG orthologs, so not all of it need apply to this organism.

Reaction sequence 1 (genes listed for only part of it)
Step 1: D-Glucose 1-phosphate => UDP-glucose. UTP + D-Glucose 1-phosphate <=> Diphosphate + UDP-glucose (R00289, EC 2.7.7.9). Catalysed by UTP--glucose-1-phosphate uridylyltransferase: UGP (6545457).
Step 2: UDP-glucose => UDP-glucuronate. UDP-glucose + H2O + 2 NAD+ <=> UDP-glucuronate + 2 NADH + 2 H+ (R00286, EC 1.1.1.22). Catalysed by UDPglucose 6-dehydrogenase: sgl (6544803).
Step 3: UDP-glucuronate <=> beta-D-Glucuronoside. UDP-glucuronate + ROH <=> UDP + beta-D-Glucuronoside (R01383, EC 2.4.1.17). Catalysed by glucuronosyltransferase: Ugt301D1 (6549292), Ugt49C1 (6547674), 6553711, Ugt307A1 (6541876), 6547627, Ugt36D1 (6549236), Ugt36F1 (6549237), Ugt317A1 (6546655), Ugt36A1 (6540911), Ugt316A1 (6545332), Ugt37C2 (6547752), Ugt35C1 (6551896), Ugt49B2 (6553622), Ugt303A1 (6551877), Ugt304A1 (6551878), Ugt302K1 (6551884), Ugt35D1 (6554744), Ugt36E1 (6549266), Ugt49B1 (6547673), Ugt35A1 (6551879).
Step 4: beta-D-Glucuronoside => D-Glucuronate. H2O + beta-D-Glucuronoside <=> D-Glucuronate + Alcohol (R01478, EC 3.2.1.31). Catalysed by beta-glucuronidase: 6547291, 6555315.
Step 5: D-Glucuronate <=> L-Gulonate. L-Gulonate + NADP+ <=> D-Glucuronate + NADPH + H+ (R01481, EC 1.1.1.2). Catalysed by alcohol dehydrogenase (NADP+): 6553578.
Step 6: L-Gulonate <=> L-Gulono-1,4-lactone. Reaction R02933. No gene is listed for this step.
Step 7: L-Gulono-1,4-lactone => Ascorbate. Reaction R03184 then R00647 or R10053. No gene is listed for this step.

Further reactions
  myo-Inositol => D-Glucuronate. myo-Inositol + Oxygen <=> D-Glucuronate + H2O (R01184, EC 1.13.99.1). Catalysed by inositol oxygenase: 6544475.
  UDP-glucuronate => D-Glucuronate. UDP-glucuronate + H2O <=> UDP + D-Glucuronate (R08615, EC 2.4.1.17). Catalysed by glucuronosyltransferase: Ugt301D1, Ugt49C1, 6553711, Ugt307A1, 6547627, Ugt36D1, Ugt36F1, Ugt317A1, Ugt36A1, Ugt316A1, Ugt37C2, Ugt35C1, Ugt49B2, Ugt303A1, Ugt304A1, Ugt302K1, Ugt35D1, Ugt36E1, Ugt49B1, Ugt35A1.
  D-Glucuronolactone <=> D-Glucarate. D-Glucuronolactone + NAD+ + 2 H2O <=> D-Glucarate + NADH + H+ (R02957, EC 1.2.1.3). Catalysed by aldehyde dehydrogenase (NAD+): Aldh (6542130), 6555046; aldehyde dehydrogenase family 7 member A1: Aldh7A1 (6543557).
  2,5-Dioxopentanoate <=> 2-Oxoglutarate. 2,5-Dioxopentanoate + NADP+ + H2O <=> 2-Oxoglutarate + NADPH + H+ (R00264, EC 1.2.1.3). Catalysed by aldehyde dehydrogenase (NAD+): Aldh, 6555046.

Compounds on the reference map, across all species
Pyruvate; 2-Oxoglutarate; UDP-glucose; Ascorbate; GDP-mannose; myo-Inositol; UDP-glucuronate; D-Glucuronate; D-Arabinose; D-Xylulose 5-phosphate; L-Arabinose; D-Galacturonate; 2,5-Dioxopentanoate; L-Arabinonate; D-Tagaturonate; UDP-D-galacturonate; 3-Dehydro-L-gulonate; D-Arabinono-1,4-lactone; 5-Dehydro-4-deoxy-D-glucarate; 2-Dehydro-3-deoxy-L-arabinonate; L-Gulonate; D-Glucarate; D-Arabinonate; D-Galactarate; L-Gulono-1,4-lactone; Monodehydroascorbate; L-Ribulose 5-phosphate; L-Arabinono-1,4-lactone; L-Galactono-1,4-lactone; 2-Hydroxy-3-oxopropanoate; Threonate; L-Galactose; GDP-L-galactose; D-Glucuronolactone; beta-D-Glucuronoside; 3-Dehydro-L-threonate; L-xylo-Hexulonolactone; L-Xylulose 5-phosphate; 2-Dehydro-3-deoxy-D-xylonate; 2-Dehydro-3-deoxy-D-glucarate; 1-Phospho-alpha-D-galacturonate; (4R,5S)-4,5,6-Trihydroxy-2,3-dioxohexanoate; D-Glucuronate 1-phosphate; L-Xylonate; L-Lyxonate; Dehydroascorbate; Dehydro-D-arabinono-1,4-lactone; 3-Dehydro-L-gulonate 6-phosphate; L-Gulose; L-Gulose 1-phosphate; GDP-L-gulose; beta-L-Galactose 1-phosphate; L-Galactonate; L-Ascorbate 6-phosphate; D-Galactaro-1,5-lactone; D-Galactaro-1,4-lactone; L-Galactono-1,5-lactone

Name of this pathway: Ascorbate and aldarate metabolism - Drosophila erecta
KEGG pathway der00053
Class: Metabolism > Carbohydrate metabolism

Related pathways
  Citrate cycle (TCA cycle); Pentose and glucuronate interconversions; Fructose and mannose metabolism; Amino sugar and nucleotide sugar metabolism; Glyoxylate and dicarboxylate metabolism
